Disease: Hengel-Maroofian-Schols syndrome
Species: Mus musculus
Database: Rat Genome Database disease ontology annotations
Description: A syndrome characterized by infant or early childhood onset, impaired intellectual development with poor or absent speech, pyramidal signs, microcephaly, short stature, and dysmorphic facial features has material basis in homozygous or compound heterozygous mutation in the BCAS3 gene on chromosome 17q23.
Identifier: DOID:0070408
Synonyms: HEMARS; neurodevelopmental disorder with spasticity, facial dysmorphism, and brain abnormalities
Parent terms: is a autosomal recessive disease; is a syndrome; is a Neurodevelopmental Disorders; is a Muscle Spasticity; is a Craniofacial Abnormalities
Evidence codes: ISO sequence orthology

Genes annotated directly (1):
- Bcas3 (BCAS3 microtubule associated cell migration factor): ISO from OMIM; ISO from ClinVar PMID:25741868
